# Oropetium_20150105_04419 targets (part 3 of 4)

Organism: Oropetium thomaeum
Source: PlantRegMap
Method: promoter scan with the factor's binding motif, no further support

Genes with the motif in their promoter, continued:
Oropetium_20150105_14739, Oropetium_20150105_14742, Oropetium_20150105_14747, Oropetium_20150105_14754, Oropetium_20150105_14761, Oropetium_20150105_14779, Oropetium_20150105_14780, Oropetium_20150105_14788, Oropetium_20150105_14793, Oropetium_20150105_14799, Oropetium_20150105_14803, Oropetium_20150105_14804, Oropetium_20150105_14821, Oropetium_20150105_14832, Oropetium_20150105_14836, Oropetium_20150105_14839, Oropetium_20150105_14850, Oropetium_20150105_14854, Oropetium_20150105_14860, Oropetium_20150105_14862, Oropetium_20150105_14866, Oropetium_20150105_14867, Oropetium_20150105_14869, Oropetium_20150105_14870, Oropetium_20150105_14871,
Oropetium_20150105_14877, Oropetium_20150105_14878, Oropetium_20150105_14882, Oropetium_20150105_14897, Oropetium_20150105_14898, Oropetium_20150105_14905, Oropetium_20150105_14906, Oropetium_20150105_14907, Oropetium_20150105_14913, Oropetium_20150105_14915, Oropetium_20150105_14919, Oropetium_20150105_14920, Oropetium_20150105_14934, Oropetium_20150105_14935, Oropetium_20150105_14937, Oropetium_20150105_14945, Oropetium_20150105_14946, Oropetium_20150105_14952, Oropetium_20150105_14953, Oropetium_20150105_14959, Oropetium_20150105_14965, Oropetium_20150105_14977, Oropetium_20150105_14995, Oropetium_20150105_15002, Oropetium_20150105_15009,
Oropetium_20150105_15013, Oropetium_20150105_15021, Oropetium_20150105_15036, Oropetium_20150105_15047, Oropetium_20150105_15049, Oropetium_20150105_15054, Oropetium_20150105_15055, Oropetium_20150105_15058, Oropetium_20150105_15072, Oropetium_20150105_15073, Oropetium_20150105_15076, Oropetium_20150105_15080, Oropetium_20150105_15090, Oropetium_20150105_15091, Oropetium_20150105_15093, Oropetium_20150105_15096, Oropetium_20150105_15101, Oropetium_20150105_15104, Oropetium_20150105_15109, Oropetium_20150105_15110, Oropetium_20150105_15111, Oropetium_20150105_15112, Oropetium_20150105_15117, Oropetium_20150105_15130, Oropetium_20150105_15141,
Oropetium_20150105_15152, Oropetium_20150105_15163, Oropetium_20150105_15167, Oropetium_20150105_15175, Oropetium_20150105_15177, Oropetium_20150105_15180, Oropetium_20150105_15187, Oropetium_20150105_15205, Oropetium_20150105_15207, Oropetium_20150105_15212, Oropetium_20150105_15221, Oropetium_20150105_15226, Oropetium_20150105_15227, Oropetium_20150105_15228, Oropetium_20150105_15230, Oropetium_20150105_15236, Oropetium_20150105_15237, Oropetium_20150105_15258, Oropetium_20150105_15270, Oropetium_20150105_15272, Oropetium_20150105_15274, Oropetium_20150105_15283, Oropetium_20150105_15291, Oropetium_20150105_15299, Oropetium_20150105_15301,
Oropetium_20150105_15304, Oropetium_20150105_15311, Oropetium_20150105_15317, Oropetium_20150105_15320, Oropetium_20150105_15325, Oropetium_20150105_15329, Oropetium_20150105_15341, Oropetium_20150105_15350, Oropetium_20150105_15352, Oropetium_20150105_15354, Oropetium_20150105_15357, Oropetium_20150105_15373, Oropetium_20150105_15379, Oropetium_20150105_15404, Oropetium_20150105_15449, Oropetium_20150105_15456, Oropetium_20150105_15466, Oropetium_20150105_15468, Oropetium_20150105_15473, Oropetium_20150105_15474, Oropetium_20150105_15475, Oropetium_20150105_15482, Oropetium_20150105_15487, Oropetium_20150105_15505, Oropetium_20150105_15517,
Oropetium_20150105_15518, Oropetium_20150105_15520, Oropetium_20150105_15522, Oropetium_20150105_15536, Oropetium_20150105_15541, Oropetium_20150105_15554, Oropetium_20150105_15567, Oropetium_20150105_15573, Oropetium_20150105_15577, Oropetium_20150105_15578, Oropetium_20150105_15580, Oropetium_20150105_15585, Oropetium_20150105_15598, Oropetium_20150105_15618, Oropetium_20150105_15619, Oropetium_20150105_15624, Oropetium_20150105_15639, Oropetium_20150105_15647, Oropetium_20150105_15657, Oropetium_20150105_15662, Oropetium_20150105_15669, Oropetium_20150105_15670, Oropetium_20150105_15688, Oropetium_20150105_15693, Oropetium_20150105_15697,
Oropetium_20150105_15704, Oropetium_20150105_15715, Oropetium_20150105_15728, Oropetium_20150105_15733, Oropetium_20150105_15742, Oropetium_20150105_15744, Oropetium_20150105_15745, Oropetium_20150105_15761, Oropetium_20150105_15766, Oropetium_20150105_15772, Oropetium_20150105_15776, Oropetium_20150105_15777, Oropetium_20150105_15790, Oropetium_20150105_15800, Oropetium_20150105_15802, Oropetium_20150105_15804, Oropetium_20150105_15809, Oropetium_20150105_15817, Oropetium_20150105_15823, Oropetium_20150105_15835, Oropetium_20150105_15842, Oropetium_20150105_15851, Oropetium_20150105_15852, Oropetium_20150105_15855, Oropetium_20150105_15861,
Oropetium_20150105_15870, Oropetium_20150105_15874, Oropetium_20150105_15880, Oropetium_20150105_15881, Oropetium_20150105_15885, Oropetium_20150105_15914, Oropetium_20150105_15929, Oropetium_20150105_15933, Oropetium_20150105_15934, Oropetium_20150105_15935, Oropetium_20150105_15947, Oropetium_20150105_15949, Oropetium_20150105_15961, Oropetium_20150105_15962, Oropetium_20150105_15968, Oropetium_20150105_15970, Oropetium_20150105_15971, Oropetium_20150105_15972, Oropetium_20150105_15989, Oropetium_20150105_15993, Oropetium_20150105_15994, Oropetium_20150105_15996, Oropetium_20150105_16003, Oropetium_20150105_16006, Oropetium_20150105_16013,
Oropetium_20150105_16016, Oropetium_20150105_16028, Oropetium_20150105_16034, Oropetium_20150105_16088, Oropetium_20150105_16090, Oropetium_20150105_16093, Oropetium_20150105_16102, Oropetium_20150105_16103, Oropetium_20150105_16106, Oropetium_20150105_16131, Oropetium_20150105_16135, Oropetium_20150105_16136, Oropetium_20150105_16137, Oropetium_20150105_16144, Oropetium_20150105_16145, Oropetium_20150105_16147, Oropetium_20150105_16156, Oropetium_20150105_16160, Oropetium_20150105_16161, Oropetium_20150105_16172, Oropetium_20150105_16173, Oropetium_20150105_16179, Oropetium_20150105_16181, Oropetium_20150105_16183, Oropetium_20150105_16199,
Oropetium_20150105_16206, Oropetium_20150105_16212, Oropetium_20150105_16213, Oropetium_20150105_16217, Oropetium_20150105_16222, Oropetium_20150105_16231, Oropetium_20150105_16235, Oropetium_20150105_16266, Oropetium_20150105_16274, Oropetium_20150105_16275, Oropetium_20150105_16276, Oropetium_20150105_16278, Oropetium_20150105_16279, Oropetium_20150105_16285, Oropetium_20150105_16290, Oropetium_20150105_16300, Oropetium_20150105_16307, Oropetium_20150105_16308, Oropetium_20150105_16309, Oropetium_20150105_16312, Oropetium_20150105_16313, Oropetium_20150105_16323, Oropetium_20150105_16341, Oropetium_20150105_16342, Oropetium_20150105_16347,
Oropetium_20150105_16368, Oropetium_20150105_16376, Oropetium_20150105_16378, Oropetium_20150105_16382, Oropetium_20150105_16403, Oropetium_20150105_16413, Oropetium_20150105_16417, Oropetium_20150105_16425, Oropetium_20150105_16437, Oropetium_20150105_16449, Oropetium_20150105_16461, Oropetium_20150105_16471, Oropetium_20150105_16483, Oropetium_20150105_16497, Oropetium_20150105_16499, Oropetium_20150105_16502, Oropetium_20150105_16507, Oropetium_20150105_16548, Oropetium_20150105_16553, Oropetium_20150105_16565, Oropetium_20150105_16571, Oropetium_20150105_16572, Oropetium_20150105_16575, Oropetium_20150105_16590, Oropetium_20150105_16600,
Oropetium_20150105_16603, Oropetium_20150105_16611, Oropetium_20150105_16624, Oropetium_20150105_16627, Oropetium_20150105_16628, Oropetium_20150105_16634, Oropetium_20150105_16638, Oropetium_20150105_16642, Oropetium_20150105_16670, Oropetium_20150105_16672, Oropetium_20150105_16683, Oropetium_20150105_16689, Oropetium_20150105_16692, Oropetium_20150105_16695, Oropetium_20150105_16711, Oropetium_20150105_16718, Oropetium_20150105_16720, Oropetium_20150105_16722, Oropetium_20150105_16731, Oropetium_20150105_16751, Oropetium_20150105_16758, Oropetium_20150105_16760, Oropetium_20150105_16762, Oropetium_20150105_16767, Oropetium_20150105_16768,
Oropetium_20150105_16769, Oropetium_20150105_16780, Oropetium_20150105_16782, Oropetium_20150105_16783, Oropetium_20150105_16785, Oropetium_20150105_16789, Oropetium_20150105_16803, Oropetium_20150105_16829, Oropetium_20150105_16837, Oropetium_20150105_16849, Oropetium_20150105_16853, Oropetium_20150105_16858, Oropetium_20150105_16864, Oropetium_20150105_16878, Oropetium_20150105_16880, Oropetium_20150105_16894, Oropetium_20150105_16896, Oropetium_20150105_16905, Oropetium_20150105_16906, Oropetium_20150105_16917, Oropetium_20150105_16921, Oropetium_20150105_16940, Oropetium_20150105_16946, Oropetium_20150105_16953, Oropetium_20150105_16971,
Oropetium_20150105_16983, Oropetium_20150105_16986, Oropetium_20150105_16990, Oropetium_20150105_16995, Oropetium_20150105_16998, Oropetium_20150105_16999, Oropetium_20150105_17007, Oropetium_20150105_17010, Oropetium_20150105_17014, Oropetium_20150105_17038, Oropetium_20150105_17042, Oropetium_20150105_17060, Oropetium_20150105_17061, Oropetium_20150105_17069, Oropetium_20150105_17081, Oropetium_20150105_17083, Oropetium_20150105_17085, Oropetium_20150105_17095, Oropetium_20150105_17118, Oropetium_20150105_17124, Oropetium_20150105_17130, Oropetium_20150105_17150, Oropetium_20150105_17151, Oropetium_20150105_17152, Oropetium_20150105_17165,
Oropetium_20150105_17174, Oropetium_20150105_17175, Oropetium_20150105_17188, Oropetium_20150105_17193, Oropetium_20150105_17200, Oropetium_20150105_17201, Oropetium_20150105_17210, Oropetium_20150105_17213, Oropetium_20150105_17217, Oropetium_20150105_17248, Oropetium_20150105_17249, Oropetium_20150105_17261, Oropetium_20150105_17272, Oropetium_20150105_17274, Oropetium_20150105_17283, Oropetium_20150105_17292, Oropetium_20150105_17301, Oropetium_20150105_17310, Oropetium_20150105_17312, Oropetium_20150105_17318, Oropetium_20150105_17324, Oropetium_20150105_17346, Oropetium_20150105_17347, Oropetium_20150105_17369, Oropetium_20150105_17373,
Oropetium_20150105_17376, Oropetium_20150105_17378, Oropetium_20150105_17379, Oropetium_20150105_17385, Oropetium_20150105_17392, Oropetium_20150105_17406, Oropetium_20150105_17419, Oropetium_20150105_17420, Oropetium_20150105_17431, Oropetium_20150105_17433, Oropetium_20150105_17434, Oropetium_20150105_17444, Oropetium_20150105_17445, Oropetium_20150105_17446, Oropetium_20150105_17447, Oropetium_20150105_17451, Oropetium_20150105_17454, Oropetium_20150105_17459, Oropetium_20150105_17464, Oropetium_20150105_17479, Oropetium_20150105_17488, Oropetium_20150105_17489, Oropetium_20150105_17490, Oropetium_20150105_17491, Oropetium_20150105_17494,
Oropetium_20150105_17507, Oropetium_20150105_17508, Oropetium_20150105_17509, Oropetium_20150105_17539, Oropetium_20150105_17558, Oropetium_20150105_17559, Oropetium_20150105_17562, Oropetium_20150105_17572, Oropetium_20150105_17582, Oropetium_20150105_17589, Oropetium_20150105_17590, Oropetium_20150105_17591, Oropetium_20150105_17595, Oropetium_20150105_17596, Oropetium_20150105_17605, Oropetium_20150105_17615, Oropetium_20150105_17616, Oropetium_20150105_17640, Oropetium_20150105_17645, Oropetium_20150105_17646, Oropetium_20150105_17649, Oropetium_20150105_17652, Oropetium_20150105_17661, Oropetium_20150105_17667, Oropetium_20150105_17673,
Oropetium_20150105_17685, Oropetium_20150105_17702, Oropetium_20150105_17704, Oropetium_20150105_17706, Oropetium_20150105_17707, Oropetium_20150105_17708, Oropetium_20150105_17718, Oropetium_20150105_17719, Oropetium_20150105_17734, Oropetium_20150105_17758, Oropetium_20150105_17760, Oropetium_20150105_17771, Oropetium_20150105_17778, Oropetium_20150105_17781, Oropetium_20150105_17784, Oropetium_20150105_17793, Oropetium_20150105_17810, Oropetium_20150105_17814, Oropetium_20150105_17816, Oropetium_20150105_17821, Oropetium_20150105_17822, Oropetium_20150105_17825, Oropetium_20150105_17837, Oropetium_20150105_17875, Oropetium_20150105_17885,
Oropetium_20150105_17894, Oropetium_20150105_17901, Oropetium_20150105_17902, Oropetium_20150105_17904, Oropetium_20150105_17915, Oropetium_20150105_17923, Oropetium_20150105_17944, Oropetium_20150105_17950, Oropetium_20150105_17966, Oropetium_20150105_17969, Oropetium_20150105_17980, Oropetium_20150105_17992, Oropetium_20150105_17998, Oropetium_20150105_17999, Oropetium_20150105_18001, Oropetium_20150105_18012, Oropetium_20150105_18017, Oropetium_20150105_18018, Oropetium_20150105_18024, Oropetium_20150105_18029, Oropetium_20150105_18031, Oropetium_20150105_18042, Oropetium_20150105_18043, Oropetium_20150105_18049, Oropetium_20150105_18057,
Oropetium_20150105_18087, Oropetium_20150105_18088, Oropetium_20150105_18100, Oropetium_20150105_18107, Oropetium_20150105_18110, Oropetium_20150105_18115, Oropetium_20150105_18123, Oropetium_20150105_18124, Oropetium_20150105_18132, Oropetium_20150105_18138, Oropetium_20150105_18142, Oropetium_20150105_18151, Oropetium_20150105_18163, Oropetium_20150105_18167, Oropetium_20150105_18172, Oropetium_20150105_18177, Oropetium_20150105_18178, Oropetium_20150105_18191, Oropetium_20150105_18208, Oropetium_20150105_18213, Oropetium_20150105_18214, Oropetium_20150105_18216, Oropetium_20150105_18224, Oropetium_20150105_18226, Oropetium_20150105_18234,
Oropetium_20150105_18238, Oropetium_20150105_18242, Oropetium_20150105_18248, Oropetium_20150105_18249, Oropetium_20150105_18251, Oropetium_20150105_18265, Oropetium_20150105_18268, Oropetium_20150105_18273, Oropetium_20150105_18275, Oropetium_20150105_18279, Oropetium_20150105_18312, Oropetium_20150105_18320, Oropetium_20150105_18322, Oropetium_20150105_18327, Oropetium_20150105_18338, Oropetium_20150105_18342, Oropetium_20150105_18343, Oropetium_20150105_18353, Oropetium_20150105_18365, Oropetium_20150105_18373, Oropetium_20150105_18387, Oropetium_20150105_18405, Oropetium_20150105_18411, Oropetium_20150105_18413, Oropetium_20150105_18421,
Oropetium_20150105_18426, Oropetium_20150105_18431, Oropetium_20150105_18435, Oropetium_20150105_18437, Oropetium_20150105_18448, Oropetium_20150105_18464, Oropetium_20150105_18466, Oropetium_20150105_18477, Oropetium_20150105_18479, Oropetium_20150105_18484, Oropetium_20150105_18485, Oropetium_20150105_18492, Oropetium_20150105_18515, Oropetium_20150105_18519, Oropetium_20150105_18520, Oropetium_20150105_18532, Oropetium_20150105_18534, Oropetium_20150105_18539, Oropetium_20150105_18547, Oropetium_20150105_18548, Oropetium_20150105_18566, Oropetium_20150105_18567, Oropetium_20150105_18572, Oropetium_20150105_18583, Oropetium_20150105_18586,
Oropetium_20150105_18609, Oropetium_20150105_18612, Oropetium_20150105_18620, Oropetium_20150105_18621, Oropetium_20150105_18624, Oropetium_20150105_18629, Oropetium_20150105_18635, Oropetium_20150105_18638, Oropetium_20150105_18639, Oropetium_20150105_18671, Oropetium_20150105_18683, Oropetium_20150105_18707, Oropetium_20150105_18713, Oropetium_20150105_18722, Oropetium_20150105_18736, Oropetium_20150105_18742, Oropetium_20150105_18743, Oropetium_20150105_18747, Oropetium_20150105_18751, Oropetium_20150105_18752, Oropetium_20150105_18756, Oropetium_20150105_18757, Oropetium_20150105_18761, Oropetium_20150105_18767, Oropetium_20150105_18768,
Oropetium_20150105_18802, Oropetium_20150105_18835, Oropetium_20150105_18840, Oropetium_20150105_18855, Oropetium_20150105_18881, Oropetium_20150105_18884, Oropetium_20150105_18887, Oropetium_20150105_18892, Oropetium_20150105_18897, Oropetium_20150105_18912, Oropetium_20150105_18921, Oropetium_20150105_18923, Oropetium_20150105_18937, Oropetium_20150105_18947, Oropetium_20150105_18948, Oropetium_20150105_18963, Oropetium_20150105_18979, Oropetium_20150105_18985, Oropetium_20150105_18997, Oropetium_20150105_19004, Oropetium_20150105_19006, Oropetium_20150105_19018, Oropetium_20150105_19019, Oropetium_20150105_19026, Oropetium_20150105_19033,
Oropetium_20150105_19041, Oropetium_20150105_19048, Oropetium_20150105_19056, Oropetium_20150105_19070, Oropetium_20150105_19100, Oropetium_20150105_19101, Oropetium_20150105_19105, Oropetium_20150105_19109, Oropetium_20150105_19120, Oropetium_20150105_19121, Oropetium_20150105_19134, Oropetium_20150105_19140, Oropetium_20150105_19142, Oropetium_20150105_19149, Oropetium_20150105_19152, Oropetium_20150105_19169, Oropetium_20150105_19171, Oropetium_20150105_19248, Oropetium_20150105_19271, Oropetium_20150105_19279, Oropetium_20150105_19288, Oropetium_20150105_19289, Oropetium_20150105_19320, Oropetium_20150105_19354, Oropetium_20150105_19365,
Oropetium_20150105_19366, Oropetium_20150105_19372, Oropetium_20150105_19374, Oropetium_20150105_19385, Oropetium_20150105_19387, Oropetium_20150105_19394, Oropetium_20150105_19401, Oropetium_20150105_19402, Oropetium_20150105_19419, Oropetium_20150105_19420, Oropetium_20150105_19422, Oropetium_20150105_19425, Oropetium_20150105_19437, Oropetium_20150105_19442, Oropetium_20150105_19460, Oropetium_20150105_19464, Oropetium_20150105_19487, Oropetium_20150105_19499, Oropetium_20150105_19504, Oropetium_20150105_19526, Oropetium_20150105_19529, Oropetium_20150105_19532, Oropetium_20150105_19535, Oropetium_20150105_19546, Oropetium_20150105_19556,
Oropetium_20150105_19560, Oropetium_20150105_19577, Oropetium_20150105_19586, Oropetium_20150105_19607, Oropetium_20150105_19615, Oropetium_20150105_19616, Oropetium_20150105_19628, Oropetium_20150105_19637, Oropetium_20150105_19638, Oropetium_20150105_19651, Oropetium_20150105_19656, Oropetium_20150105_19657, Oropetium_20150105_19660, Oropetium_20150105_19662, Oropetium_20150105_19664, Oropetium_20150105_19665, Oropetium_20150105_19671, Oropetium_20150105_19675, Oropetium_20150105_19697, Oropetium_20150105_19699, Oropetium_20150105_19700, Oropetium_20150105_19704, Oropetium_20150105_19717, Oropetium_20150105_19722, Oropetium_20150105_19733,
Oropetium_20150105_19739, Oropetium_20150105_19744, Oropetium_20150105_19752, Oropetium_20150105_19753, Oropetium_20150105_19761, Oropetium_20150105_19767, Oropetium_20150105_19772, Oropetium_20150105_19776, Oropetium_20150105_19778, Oropetium_20150105_19797, Oropetium_20150105_19798, Oropetium_20150105_19800, Oropetium_20150105_19802, Oropetium_20150105_19804, Oropetium_20150105_19806, Oropetium_20150105_19808, Oropetium_20150105_19810, Oropetium_20150105_19813, Oropetium_20150105_19817, Oropetium_20150105_19830, Oropetium_20150105_19840, Oropetium_20150105_19844, Oropetium_20150105_19853, Oropetium_20150105_19855, Oropetium_20150105_19874,
Oropetium_20150105_19878, Oropetium_20150105_19885, Oropetium_20150105_19886, Oropetium_20150105_19887, Oropetium_20150105_19894, Oropetium_20150105_19895, Oropetium_20150105_19899, Oropetium_20150105_19906, Oropetium_20150105_19930, Oropetium_20150105_19932, Oropetium_20150105_19960, Oropetium_20150105_19961, Oropetium_20150105_19964, Oropetium_20150105_19977, Oropetium_20150105_19987, Oropetium_20150105_19997, Oropetium_20150105_20015, Oropetium_20150105_20019, Oropetium_20150105_20020, Oropetium_20150105_20022, Oropetium_20150105_20030, Oropetium_20150105_20034, Oropetium_20150105_20073, Oropetium_20150105_20077, Oropetium_20150105_20085,
Oropetium_20150105_20089, Oropetium_20150105_20098, Oropetium_20150105_20123, Oropetium_20150105_20129, Oropetium_20150105_20133, Oropetium_20150105_20137, Oropetium_20150105_20150, Oropetium_20150105_20151, Oropetium_20150105_20180, Oropetium_20150105_20183, Oropetium_20150105_20187, Oropetium_20150105_20203, Oropetium_20150105_20209, Oropetium_20150105_20211, Oropetium_20150105_20212, Oropetium_20150105_20219, Oropetium_20150105_20220, Oropetium_20150105_20222, Oropetium_20150105_20237, Oropetium_20150105_20239, Oropetium_20150105_20242, Oropetium_20150105_20247, Oropetium_20150105_20248, Oropetium_20150105_20269, Oropetium_20150105_20271,
Oropetium_20150105_20288, Oropetium_20150105_20302, Oropetium_20150105_20304, Oropetium_20150105_20306, Oropetium_20150105_20310, Oropetium_20150105_20316, Oropetium_20150105_20317, Oropetium_20150105_20319, Oropetium_20150105_20326, Oropetium_20150105_20328, Oropetium_20150105_20330, Oropetium_20150105_20334, Oropetium_20150105_20361, Oropetium_20150105_20370, Oropetium_20150105_20397, Oropetium_20150105_20400, Oropetium_20150105_20415, Oropetium_20150105_20417, Oropetium_20150105_20420, Oropetium_20150105_20424, Oropetium_20150105_20429, Oropetium_20150105_20445, Oropetium_20150105_20448, Oropetium_20150105_20460, Oropetium_20150105_20478,
Oropetium_20150105_20485, Oropetium_20150105_20487, Oropetium_20150105_20489, Oropetium_20150105_20496, Oropetium_20150105_20498, Oropetium_20150105_20501, Oropetium_20150105_20510, Oropetium_20150105_20511, Oropetium_20150105_20514, Oropetium_20150105_20517, Oropetium_20150105_20518, Oropetium_20150105_20531, Oropetium_20150105_20536, Oropetium_20150105_20538, Oropetium_20150105_20541, Oropetium_20150105_20546, Oropetium_20150105_20548, Oropetium_20150105_20557, Oropetium_20150105_20562, Oropetium_20150105_20575, Oropetium_20150105_20581, Oropetium_20150105_20583, Oropetium_20150105_20600, Oropetium_20150105_20607, Oropetium_20150105_20611,
Oropetium_20150105_20615, Oropetium_20150105_20621, Oropetium_20150105_20628, Oropetium_20150105_20631, Oropetium_20150105_20639, Oropetium_20150105_20642, Oropetium_20150105_20657, Oropetium_20150105_20673, Oropetium_20150105_20675, Oropetium_20150105_20681, Oropetium_20150105_20685, Oropetium_20150105_20736, Oropetium_20150105_20737, Oropetium_20150105_20754, Oropetium_20150105_20757, Oropetium_20150105_20776, Oropetium_20150105_20779, Oropetium_20150105_20791, Oropetium_20150105_20792, Oropetium_20150105_20816, Oropetium_20150105_20820, Oropetium_20150105_20827, Oropetium_20150105_20835, Oropetium_20150105_20839, Oropetium_20150105_20864,
Oropetium_20150105_20867, Oropetium_20150105_20869, Oropetium_20150105_20870, Oropetium_20150105_20873, Oropetium_20150105_20880, Oropetium_20150105_20885, Oropetium_20150105_20894, Oropetium_20150105_20907, Oropetium_20150105_20910, Oropetium_20150105_20919, Oropetium_20150105_20924, Oropetium_20150105_20948, Oropetium_20150105_20951, Oropetium_20150105_20953, Oropetium_20150105_20958, Oropetium_20150105_20975, Oropetium_20150105_20981, Oropetium_20150105_20983, Oropetium_20150105_20985, Oropetium_20150105_20995, Oropetium_20150105_21016, Oropetium_20150105_21028, Oropetium_20150105_21037, Oropetium_20150105_21039, Oropetium_20150105_21045,
Oropetium_20150105_21046, Oropetium_20150105_21049, Oropetium_20150105_21052, Oropetium_20150105_21055, Oropetium_20150105_21057, Oropetium_20150105_21071, Oropetium_20150105_21077, Oropetium_20150105_21078, Oropetium_20150105_21097, Oropetium_20150105_21108, Oropetium_20150105_21113, Oropetium_20150105_21130, Oropetium_20150105_21134, Oropetium_20150105_21138, Oropetium_20150105_21145, Oropetium_20150105_21155, Oropetium_20150105_21163, Oropetium_20150105_21181, Oropetium_20150105_21201, Oropetium_20150105_21216, Oropetium_20150105_21228, Oropetium_20150105_21236, Oropetium_20150105_21245, Oropetium_20150105_21247, Oropetium_20150105_21260,
Oropetium_20150105_21274, Oropetium_20150105_21277, Oropetium_20150105_21279, Oropetium_20150105_21291, Oropetium_20150105_21292, Oropetium_20150105_21299, Oropetium_20150105_21321, Oropetium_20150105_21325, Oropetium_20150105_21329, Oropetium_20150105_21341, Oropetium_20150105_21350, Oropetium_20150105_21353, Oropetium_20150105_21354, Oropetium_20150105_21372, Oropetium_20150105_21378, Oropetium_20150105_21384, Oropetium_20150105_21403, Oropetium_20150105_21404, Oropetium_20150105_21408, Oropetium_20150105_21412, Oropetium_20150105_21435, Oropetium_20150105_21436, Oropetium_20150105_21442, Oropetium_20150105_21446, Oropetium_20150105_21451,
Oropetium_20150105_21453, Oropetium_20150105_21455, Oropetium_20150105_21457, Oropetium_20150105_21464, Oropetium_20150105_21468, Oropetium_20150105_21472, Oropetium_20150105_21481, Oropetium_20150105_21495, Oropetium_20150105_21499, Oropetium_20150105_21502, Oropetium_20150105_21508, Oropetium_20150105_21511, Oropetium_20150105_21523, Oropetium_20150105_21550, Oropetium_20150105_21564, Oropetium_20150105_21565, Oropetium_20150105_21573, Oropetium_20150105_21577, Oropetium_20150105_21582, Oropetium_20150105_21585, Oropetium_20150105_21586, Oropetium_20150105_21591, Oropetium_20150105_21612, Oropetium_20150105_21618, Oropetium_20150105_21623,
Oropetium_20150105_21624, Oropetium_20150105_21641, Oropetium_20150105_21648, Oropetium_20150105_21653, Oropetium_20150105_21665, Oropetium_20150105_21666, Oropetium_20150105_21686, Oropetium_20150105_21693, Oropetium_20150105_21694, Oropetium_20150105_21701, Oropetium_20150105_21708, Oropetium_20150105_21715, Oropetium_20150105_21720, Oropetium_20150105_21724, Oropetium_20150105_21731, Oropetium_20150105_21738, Oropetium_20150105_21744, Oropetium_20150105_21747, Oropetium_20150105_21751, Oropetium_20150105_21765, Oropetium_20150105_21767, Oropetium_20150105_21776, Oropetium_20150105_21777, Oropetium_20150105_21785, Oropetium_20150105_21791
